corticotropin-releasing hormone signaling pathway
Rattus rattus, Rat Genome Database Pathway Ontology annotations

Corticotropin-releasing hormone is secreted by the hypothalamus in response to stress or fear and signaling through its receptors stimulates secretion of corticotropic (adrenocorticotropic, ACTH) hormone by the anterior pituitary. ACTH is one of the cleavage products of pro-opiomelanocortin (POMC).

Identifier: PW:0000493
Parent terms: is a peptide and protein hormone signaling pathway
Evidence codes: ISO sequence orthology

Genes annotated directly (11):
- Crhbp (corticotropin releasing hormone binding protein): ISO PMID:16484629
- Arrb1 (arrestin beta 1): ISO PMID:16918397
- Gnas (GNAS complex locus): ISO PMID:16484629
- Grk6 (G protein-coupled receptor kinase 6): ISO PMID:16484629
- Crh (corticotropin releasing hormone): ISO PMID:12942143; ISO PMID:16484629
- Ucn2 (urocortin 2): ISO PMID:16484629
- Grk3 (G protein-coupled receptor kinase 3): ISO PMID:16484629
- Ucn3 (urocortin 3): ISO PMID:16484629
- Arrb2 (arrestin beta 2): ISO PMID:16918397
- Crhr2 (corticotropin releasing hormone receptor 2): ISO PMID:12942143; ISO PMID:16484629
- Ucn (urocortin): ISO PMID:16484629
